Aminoacyl-tRNA biosynthesis - Piscibacter tructae 9N8
KEGG pathway ptra00970
Organism: Piscibacter tructae 9N8
Projected from a reference pathway through KEGG orthologs, so not all of it need apply to this organism.
Only part of this genome's gene assignments is listed here.
Class: Genetic Information Processing > Translation

## Reactions
- L-Asparagine => L-Asparaginyl-tRNA(Asn). ATP + L-Asparagine + tRNA(Asn) <=> AMP + Diphosphate + L-Asparaginyl-tRNA(Asn) (R03648, EC 6.1.1.22). Catalysed by asparaginyl-tRNA synthetase: asnS (F9N8_13710).
- L-Asparaginyl-tRNA(Asn) => L-Aspartyl-tRNA(Asn). L-Asparaginyl-tRNA(Asn) + L-Glutamate + Orthophosphate + ADP <=> L-Aspartyl-tRNA(Asn) + L-Glutamine + ATP + H2O (R04212, EC 6.3.5.6). Catalysed by aspartyl-tRNA(Asn)/glutamyl-tRNA(Gln) amidotransferase subunit B: gatB (F9N8_03650).
- Glutaminyl-tRNA => L-Glutamyl-tRNA(Gln). Glutaminyl-tRNA + L-Glutamate + Orthophosphate + ADP <=> L-Glutamyl-tRNA(Gln) + L-Glutamine + ATP + H2O (R03905, EC 6.3.5.7). Catalysed by aspartyl-tRNA(Asn)/glutamyl-tRNA(Gln) amidotransferase subunit B: gatB.
- Glycine => Glycyl-tRNA(Gly). ATP + Glycine + tRNA(Gly) <=> AMP + Diphosphate + Glycyl-tRNA(Gly) (R03654, EC 6.1.1.14). Catalysed by glycyl-tRNA synthetase alpha chain: glyQ (F9N8_04150).
- L-Glutamate => L-Glutamyl-tRNA(Glu). tRNA(Glu) + L-Glutamate + ATP <=> L-Glutamyl-tRNA(Glu) + Diphosphate + AMP (R05578, EC 6.1.1.17). Catalysed by glutamyl-tRNA synthetase: gltX (F9N8_00640).
